Pathway: Butanoate metabolism - Bipolaris zeicola
KEGG pathway bze00650
Organism: Bipolaris zeicola (Eukaryotes > Fungi > Ascomycetes > Dothideomycetes)
The steps and any description are KEGG's general ones. This genome's genes are matched to them by orthology.
Class: Metabolism > Carbohydrate metabolism

GABA (gamma-Aminobutyrate) shunt (module M00027, complete in this genome)
(1) L-Glutamate => 4-Aminobutanoate. L-Glutamate <=> 4-Aminobutanoate + CO2 (R00261, EC 4.1.1.15). Catalysed by glutamate decarboxylase: COCCADRAFT_9485, COCCADRAFT_9676, COCCADRAFT_98377.
(2) 4-Aminobutanoate <=> Succinate semialdehyde. 4-Aminobutanoate + 2-Oxoglutarate <=> Succinate semialdehyde + L-Glutamate (R01648, EC 2.6.1.19). Catalysed by 4-aminobutyrate aminotransferase: COCCADRAFT_23640; 4-aminobutyrate aminotransferase / (S)-3-amino-2-methylpropionate transaminase: COCCADRAFT_96017.
(3) Succinate semialdehyde => Succinate. Succinate semialdehyde + NAD+ + H2O <=> Succinate + NADH + H+ (R00713, EC 1.2.1.16). Catalysed by succinate-semialdehyde dehydrogenase / glutarate-semialdehyde dehydrogenase: COCCADRAFT_25674, COCCADRAFT_40202. Alternatively: Succinate semialdehyde + NADP+ + H2O <=> Succinate + NADPH + H+ (R00714, EC 1.2.1.16, 1.2.1.79). Catalysed by succinate-semialdehyde dehydrogenase / glutarate-semialdehyde dehydrogenase: COCCADRAFT_25674, COCCADRAFT_40202.

Ketone body biosynthesis, acetyl-CoA => acetoacetate/3-hydroxybutyrate/acetone (module M00088, partly present)
(1) Acetyl-CoA <=> Acetoacetyl-CoA. 2 Acetyl-CoA <=> CoA + Acetoacetyl-CoA (R00238, EC 2.3.1.9). Catalysed by acetyl-CoA C-acetyltransferase: COCCADRAFT_22860, COCCADRAFT_2853.
(2) Acetoacetyl-CoA + Acetyl-CoA => (S)-3-Hydroxy-3-methylglutaryl-CoA. (S)-3-Hydroxy-3-methylglutaryl-CoA + CoA <=> Acetyl-CoA + H2O + Acetoacetyl-CoA (R01978, EC 2.3.3.10). Catalysed by hydroxymethylglutaryl-CoA synthase: COCCADRAFT_86666.
(3) (S)-3-Hydroxy-3-methylglutaryl-CoA => Acetoacetate + Acetyl-CoA. (S)-3-Hydroxy-3-methylglutaryl-CoA <=> Acetyl-CoA + Acetoacetate (R01360, EC 4.1.3.4). Catalysed by hydroxymethylglutaryl-CoA lyase: COCCADRAFT_24186, COCCADRAFT_34499.
(4) Acetoacetate <=> (R)-3-Hydroxybutanoate. Reaction R01361. No gene is listed for this step.
(5) From the product of step 3: Acetoacetate => Acetone. Reaction R01366. No gene is listed for this step.

Further reactions
* Acetoacetate <=> Acetoacetyl-CoA. Succinyl-CoA + Acetoacetate <=> Succinate + Acetoacetyl-CoA (R00410, EC 2.8.3.5). Catalysed by 3-oxoacid CoA-transferase: COCCADRAFT_101797, COCCADRAFT_5732, COCCADRAFT_81386.
* Acetoacetate => Acetoacetyl-CoA. ATP + Acetoacetate + CoA <=> AMP + Diphosphate + Acetoacetyl-CoA (R01357, EC 6.2.1.16). Catalysed by acetoacetyl-CoA synthetase: COCCADRAFT_103452, COCCADRAFT_2799, COCCADRAFT_35479.
* Pyruvate => (S)-2-Acetolactate. (S)-2-Acetolactate + CO2 <=> 2 Pyruvate (R00226, EC 2.2.1.6). Catalysed by acetolactate synthase I/II/III large subunit: COCCADRAFT_84345, COCCADRAFT_9918; acetolactate synthase I/III small subunit: COCCADRAFT_6630.
* Crotonoyl-CoA <=> (S)-3-Hydroxybutanoyl-CoA. (S)-3-Hydroxybutanoyl-CoA <=> Crotonoyl-CoA + H2O (R03026, EC 4.2.1.17). Catalysed by enoyl-CoA hydratase: COCCADRAFT_84625.
* (S)-3-Hydroxybutanoyl-CoA <=> Acetoacetyl-CoA. (S)-3-Hydroxybutanoyl-CoA + NADP+ <=> Acetoacetyl-CoA + NADPH + H+ (R01976, EC 1.1.1.157). Catalysed by 3-hydroxybutyryl-CoA dehydrogenase: COCCADRAFT_35320.
* 2-Oxoglutarate => 2-Hydroxyglutarate. 2-Hydroxyglutarate + FAD <=> 2-Oxoglutarate + FADH2 (R03534, EC 1.1.99.2). Catalysed by 2-hydroxyglutarate dehydrogenase: COCCADRAFT_91816.

Compounds on the reference map, across all species
Pyruvate; Acetyl-CoA; L-Glutamate; 2-Oxoglutarate; Succinate; Succinyl-CoA; Fumarate; Methanol; Butanoyl-CoA; Acetoacetate; Acetone; Succinate semialdehyde; Butanoic acid; Acetoacetyl-CoA; 4-Aminobutanoate; (S)-3-Hydroxy-3-methylglutaryl-CoA; (R)-Malate; Diacetyl; (R)-Acetoin; Crotonoyl-CoA; 4-Hydroxybutanoic acid; (R)-3-Hydroxybutanoate; (S)-3-Hydroxybutanoyl-CoA; Maleic acid; Butanal; (S)-Acetoin; Propan-2-ol; Vinylacetyl-CoA; Glutaconyl-1-CoA; Butanoylphosphate; 2-Hydroxyglutarate; (R,R)-Butane-2,3-diol; (S,S)-Butane-2,3-diol; 2-Hydroxyglutaryl-CoA; (R)-3-Hydroxybutanoyl-CoA; (R)-3-((R)-3-Hydroxybutanoyloxy)butanoate; (S)-2-Acetolactate; 1-Butanol; Poly-beta-hydroxybutyrate; 3-Butynoate; 3-Butyn-1-al; 3-Butyn-1-ol; 4-Hydroxybutyryl-CoA; Methyl acetate; meso-2,3-Butanediol; Propane; Butane

Modules complete in this genome
* GABA (gamma-Aminobutyrate) shunt (M00027)

Related pathways
* Glycolysis / Gluconeogenesis; Citrate cycle (TCA cycle); Alanine, aspartate and glutamate metabolism; Arginine and proline metabolism; Pyruvate metabolism; Vitamin B6 metabolism
